EMBL GEMs Polaribacter vadi LPB0003: Cofactor and Prosthetic Group Biosynthesis
Organism: Polaribacter vadi LPB0003
88 reactions and 74 genes.
The model file names no subsystems; reactions are grouped by the subsystem or pathway that their identifiers have in BiGG, VMH, KEGG or MetaCyc, so a group may be only a fragment of its pathway.

1. 4-amino-4-deoxychorismate synthase, EC 2.6.1.85
   Chorismate + L-Glutamine -> 4-amino-4-deoxychorismate + L-Glutamate  (cytosol)

2. 4-aminobenzoate synthase, EC 4.1.3.38
   4-amino-4-deoxychorismate -> 4-Aminobenzoate + H+ + Pyruvate  (cytosol)
   Genes: WP_065318489.1 or WP_065320727.1

3. Dihydropteroate synthase, EC 2.5.1.15
   4-Aminobenzoate + 6-hydroxymethyl-dihydropterin pyrophosphate -> Dihydropteroate + Diphosphate  (cytosol)
   Genes: WP_065318752.1

4. Dihydrofolate synthase, EC 6.3.2.17
   ATP + Dihydropteroate + L-Glutamate -> ADP + 7,8-Dihydrofolate + H+ + Phosphate  (cytosol)
   Genes: WP_065318568.1

5. Dihydrofolate reductase, EC 1.5.1.3
   7,8-Dihydrofolate + H+ + NADPH <-> NADP+ + 5,6,7,8-Tetrahydrofolate  (cytosol)
   Genes: WP_083187059.1

6. 1-deoxy-D-xylulose 5-phosphate synthase, EC 2.2.1.7
   Glyceraldehyde 3-phosphate + H+ + Pyruvate -> CO2 + 1-deoxy-D-xylulose 5-phosphate  (cytosol)
   Genes: WP_065320409.1

7. Pyridoxine 5'-phosphate synthase
   1-deoxy-D-xylulose 5-phosphate + NAD+ + O-Phospho-4-hydroxy-L-threonine -> CO2 + H+ + 2 H2O + NADH + Pyridoxine 5'-phosphate + Phosphate  (cytosol)
   Genes: WP_026776024.1 or WP_083187278.1 or (WP_026776024.1 and WP_065320049.1) or (WP_065320049.1 and WP_083187278.1)

8. Pyridoxine 5'-phosphate oxidase, EC 1.4.3.5
   O2 + Pyridoxine 5'-phosphate -> Hydrogen peroxide + Pyridoxal 5'-phosphate  (cytosol)
   Genes: WP_065320182.1

9. D-alanine transaminase
   D-Alanine + Pyridoxal 5'-phosphate -> Pyridoxamine 5'-phosphate + Pyruvate  (cytosol)
   Genes: WP_065318086.1

10. Hypothetical enyme, EC 3.1.3.74
   H2O + Pyridoxamine 5'-phosphate -> Phosphate + Pyridoxamine  (cytosol)

11. Pyridoxamine 5'-phosphate oxidase, EC 1.4.3.5
   H2O + O2 + Pyridoxamine 5'-phosphate -> Hydrogen peroxide + Ammonium + Pyridoxal 5'-phosphate  (cytosol)
   Genes: WP_065320182.1

12. Alanine transaminase
   L-Alanine + Pyridoxal 5'-phosphate -> Pyridoxamine 5'-phosphate + Pyruvate  (cytosol)
   Genes: WP_065318086.1

13. Glutamyl-tRNA synthetase, EC 6.1.1.24
   ATP + L-Glutamate + TRNA (Glu) -> AMP + L-Glutamyl-tRNA(Glu) + Diphosphate  (cytosol)
   Genes: WP_065320115.1

14. Glutamyl-tRNA reductase, EC 1.2.1.70
   L-Glutamyl-tRNA(Glu) + H+ + NADPH -> L-Glutamate 1-semialdehyde + NADP+ + TRNA (Glu)  (cytosol)
   Genes: WP_065319032.1

15. Glutamate-1-semialdehyde aminotransferase, EC 5.4.3.8
   L-Glutamate 1-semialdehyde <-> 5-Amino-4-oxopentanoate  (cytosol)
   Genes: WP_065319035.1

16. Porphobilinogen synthase, EC 4.2.1.24
   2 5-Amino-4-oxopentanoate -> H+ + 2 H2O + Porphobilinogen  (cytosol)
   Genes: WP_065319034.1

17. Hydroxymethylbilane synthase, EC 4.3.1.8
   H2O + 4 Porphobilinogen -> Hydroxymethylbilane + 4 Ammonium  (cytosol)
   Genes: WP_065319033.1

18. Uroporphyrinogen-III synthase, EC 4.2.1.75
   Hydroxymethylbilane -> H2O + Uroporphyrinogen III  (cytosol)

19. Uroporphyrinogen methyltransferase, EC 2.1.1.107
   2 S-Adenosyl-L-methionine + Uroporphyrinogen III -> 2 S-Adenosyl-L-homocysteine + Dihydrosirohydrochlorin + H+  (cytosol)
   Genes: WP_065320492.1

20. Sirohydrochlorin dehydrogenase (NAD), EC 1.3.1.76
   Dihydrosirohydrochlorin + NAD+ -> H+ + NADH + Sirohydrochlorin  (cytosol)
   Genes: WP_065320492.1

21. Sirohydrochlorin ferrochelatase, EC 4.99.1.4
   Fe2+ + Sirohydrochlorin -> 3 H+ + Siroheme  (cytosol)
   Genes: WP_065320492.1

22. Uroporphyrinogen decarboxylase (uroporphyrinogen III), EC 4.1.1.37
   4 H+ + Uroporphyrinogen III -> 4 CO2 + Coproporphyrinogen III  (cytosol)
   Genes: WP_065319037.1

23. Coproporphyrinogen oxidase (O2 required), EC 1.3.3.3
   Coproporphyrinogen III + 2 H+ + O2 -> 2 CO2 + 2 H2O + Protoporphyrinogen IX  (cytosol)
   Genes: WP_065318539.1 or WP_065319040.1

24. Protoporphyrinogen oxidase (aerobic), EC 1.3.3.4
   1.5 O2 + Protoporphyrinogen IX -> 3 H2O + Protoporphyrin  (cytosol)
   Genes: WP_065319027.1 or WP_065320720.1

25. Ferrochelatase, EC 4.99.1.1
   Fe2+ + Protoporphyrin -> 2 H+ + Protoheme  (cytosol)
   Genes: WP_065319028.1

26. Oxygen Independent coproporphyrinogen-III oxidase, EC 1.3.99.22
   2 S-Adenosyl-L-methionine + Coproporphyrinogen III -> 2 CO2 + 2 5'-Deoxyadenosine + 2 L-Methionine + Protoporphyrinogen IX  (cytosol)
   Genes: WP_065319250.1

27. 5'-deoxyadenosine nuclosidase
   5'-Deoxyadenosine + H2O -> 5'-deoxyribose + Adenine  (cytosol)

28. O-Phospho-4-hydroxy-L-threonine:2-oxoglutarate aminotransferase, EC 2.6.1.52
   L-Glutamate + 2-Oxo-3-hydroxy-4-phosphobutanoate <-> 2-Oxoglutarate + O-Phospho-4-hydroxy-L-threonine  (cytosol)

29. 2-oxoglutarate decarboxylase, EC 4.1.1.71
   2-Oxoglutarate + H+ + Thiamine diphosphate -> CO2 + Succinate semialdehyde-thiamin diphosphate anion  (cytosol)

30. 2-succinyl-6-hydroxy-2,4-cyclohexadiene 1-carboxylate synthase
   Isochorismate + Succinate semialdehyde-thiamin diphosphate anion -> 2-Succinyl-6-hydroxy-2,4-cyclohexadiene-1-carboxylate + Pyruvate + Thiamine diphosphate  (cytosol)
   Genes: WP_065320665.1

31. O-succinylbenzoate-CoA synthase, EC 4.2.1.113
   2-Succinyl-6-hydroxy-2,4-cyclohexadiene-1-carboxylate -> H2O + O-Succinylbenzoate  (cytosol)

32. O-succinylbenzoate-CoA ligase, EC 6.2.1.26
   ATP + CoA + O-Succinylbenzoate -> AMP + Diphosphate + O-Succinylbenzoyl-CoA  (cytosol)
   Genes: WP_065319242.1

33. Naphthoate synthase, EC 4.1.3.36
   O-Succinylbenzoyl-CoA -> CoA + 1,4-Dihydroxy-2-naphthoate  (cytosol)
   Genes: WP_065320668.1

34. 1,4-dihydroxy-2-naphthoate octaprenyltransferase
   1,4-Dihydroxy-2-naphthoate + All-trans-Octaprenyl diphosphate -> 2-Demethylmenaquinone 8 + CO2 + H+ + Diphosphate  (cytosol)
   Genes: WP_065319238.1

35. 1,4-dihydroxy-2-naphthoate octaprenyltransferase, EC 2.5.1.74
   1,4-Dihydroxy-2-naphthoate + H+ + All-trans-Octaprenyl diphosphate -> 2-Demethylmenaquinol 8 + CO2 + Diphosphate  (cytosol)
   Genes: WP_065319238.1

36. S-adenosylmethione:2-demthylmenaquinole methyltransferase (menaquinone 8), EC 2.1.1.163
   2-Demethylmenaquinol 8 + S-Adenosyl-L-methionine -> S-Adenosyl-L-homocysteine + H+ + Menaquinol 8  (cytosol)
   Genes: WP_065320587.1 or WP_083186911.1

37. 4-Hydroxy-L-threonine synthase, EC 4.2.3.1
   H2O + O-Phospho-4-hydroxy-L-threonine -> 4-Hydroxy-L-threonine + Phosphate  (cytosol)
   Genes: WP_065317568.1

38. 4-Hydroxy-L-threonine kinase, EC 2.7.1
   4-Hydroxy-L-threonine + ATP -> ADP + H+ + O-Phospho-4-hydroxy-L-threonine  (cytosol)

39. Aspartate 1-decarboxylase, EC 4.1.1.15
   L-Aspartate + H+ -> Beta-Alanine + CO2  (cytosol)
   Genes: WP_026776382.1 or WP_065319132.1

40. Pantothenate synthase, EC 6.3.2.1
   Beta-Alanine + ATP + (R)-Pantoate -> AMP + H+ + (R)-Pantothenate + Diphosphate  (cytosol)
   Genes: WP_065319774.1

41. Pantothenate kinase, EC 2.7.1.33
   ATP + (R)-Pantothenate -> D-4'-Phosphopantothenate + ADP + H+  (cytosol)
   Genes: WP_065318712.1 or WP_065318780.1

42. Phosphopantothenate-cysteine ligase, EC 6.3.2.5
   D-4'-Phosphopantothenate + CTP + L-Cysteine -> N-((R)-4-Phosphopantothenoyl)-L-cysteine + CMP + H+ + Diphosphate  (cytosol)
   Genes: WP_065319085.1

43. Phosphopantothenoylcysteine decarboxylase, EC 4.1.1.36
   N-((R)-4-Phosphopantothenoyl)-L-cysteine + H+ -> CO2 + Pantetheine 4'-phosphate  (cytosol)
   Genes: WP_065319085.1

44. Pantetheine-phosphate adenylyltransferase, EC 2.7.7.3
   ATP + H+ + Pantetheine 4'-phosphate -> Dephospho-CoA + Diphosphate  (cytosol)
   Genes: WP_065318645.1

45. Dephospho-CoA kinase, EC 2.7.1.24
   ATP + Dephospho-CoA -> ADP + CoA + H+  (cytosol)
   Genes: WP_065319220.1

46. L-aspartate oxidase, EC 1.4.3.16
   L-Aspartate + O2 -> H+ + Hydrogen peroxide + Iminoaspartate  (cytosol)

47. Quinolinate synthase, EC 2.5.1.72
   Dihydroxyacetone phosphate + Iminoaspartate -> 2 H2O + Phosphate + Quinolinate  (cytosol)

48. Nicotinate-nucleotide diphosphorylase (carboxylating), EC 2.4.2.19
   2 H+ + 5-Phospho-alpha-D-ribose 1-diphosphate + Quinolinate -> CO2 + Nicotinate D-ribonucleotide + Diphosphate  (cytosol)
   Genes: WP_065318244.1

49. 3,4-Dihydroxy-2-butanone-4-phosphate synthase, EC 4.1.99.12
   D-Ribulose 5-phosphate -> 3,4-dihydroxy-2-butanone 4-phosphate + Formate + H+  (cytosol)
   Genes: WP_065318194.1

50. Riboflavin synthase, EC 2.5.1.78
   4-(1-D-Ribitylamino)-5-aminouracil + 3,4-dihydroxy-2-butanone 4-phosphate -> 6,7-Dimethyl-8-(1-D-ribityl)lumazine + 2 H2O + Phosphate  (cytosol)
   Genes: WP_065318347.1 or WP_065319790.1 or (WP_065318347.1 and WP_065319790.1)

51. Riboflavin synthase, EC 2.5.1.9
   2 6,7-Dimethyl-8-(1-D-ribityl)lumazine -> 4-(1-D-Ribitylamino)-5-aminouracil + Riboflavin  (cytosol)
   Genes: WP_065318347.1 or (WP_065318347.1 and WP_065319790.1)

52. Flavin reductase (NAD), EC 1.5.1.41
   H+ + NADH + Riboflavin -> NAD+ + Reduced riboflavin  (cytosol)
   Genes: WP_065318930.1

53. Riboflavin kinase, EC 2.7.1.26
   ATP + Riboflavin -> ADP + FMN + H+  (cytosol)
   Genes: WP_083187220.1

54. FMN adenylyltransferase, EC 2.7.7.2
   ATP + FMN + H+ -> FAD + Diphosphate  (cytosol)
   Genes: WP_083187220.1

55. FMN reductase, EC 1.5.1.42
   FMN + H+ + NADH -> Reduced FMN + NAD+  (cytosol)
   Genes: WP_065318311.1

56. Erythrose 4-phosphate dehydrogenase, EC 1.2.1.72
   D-Erythrose 4-phosphate + H2O + NAD+ <-> 4-Phospho-D-erythronate + 2 H+ + NADH  (cytosol)
   Genes: WP_065319229.1

57. Erythronate 4-phosphate (4per) dehydrogenase, EC 1.1.1.290
   4-Phospho-D-erythronate + NAD+ <-> H+ + NADH + 2-Oxo-3-hydroxy-4-phosphobutanoate  (cytosol)
   Genes: WP_065319603.1

58. GDP diphosphokinase, EC 2.7.6.5
   ATP + GDP -> AMP + H+ + Guanosine 3',5'-bis(diphosphate)  (cytosol)
   Genes: WP_065319135.1

59. Guanosine-3',5'-bis(diphosphate) 3'-diphosphatase, EC 3.1.7.2
   H2O + Guanosine 3',5'-bis(diphosphate) -> GDP + Diphosphate  (cytosol)
   Genes: WP_065320661.1

60. Glutathione oxidoreductase, EC 1.8.1.7
   Oxidized glutathione + H+ + NADPH <-> 2 Reduced glutathione + NADP+  (cytosol)
   Genes: WP_065317854.1

61. Glutathione hydralase (periplasmic), EC 3.4.19, 3.4.19.13
   Reduced glutathione + H2O -> Cys-Gly + L-Glutamate  (periplasm)
   Genes: WP_065318811.1

62. GTP cyclohydrolase I, EC 3.5.4.16
   GTP + H2O -> 2-Amino-4-hydroxy-6-(erythro-1,2,3-trihydroxypropyl)dihydropteridine triphosphate + Formate + H+  (cytosol)
   Genes: WP_065318239.1

63. Dihydroneopterin triphosphate pyrophosphatase, EC 3.6.1.67
   2-Amino-4-hydroxy-6-(erythro-1,2,3-trihydroxypropyl)dihydropteridine triphosphate + H2O -> Dihydroneopterin monophosphate + H+ + Diphosphate  (cytosol)
   Genes: WP_065318653.1 or WP_065319249.1 or WP_065320291.1

64. Dihydroneopterin monophosphate dephosphorylase, EC 3.6.1.-
   Dihydroneopterin monophosphate + H2O -> Dihydroneopterin + Phosphate  (cytosol)
   Genes: WP_065319249.1 or WP_065320291.1

65. Dihydroneopterin aldolase reversible, EC 4.1.2.25
   Dihydroneopterin <-> 6-hydroxymethyl dihydropterin + Glycolaldehyde  (cytosol)
   Genes: WP_065317616.1 or WP_065320664.1

66. 6-hydroxymethyl-dihydropterin pyrophosphokinase, EC 2.7.6.3
   6-hydroxymethyl dihydropterin + ATP -> 6-hydroxymethyl-dihydropterin pyrophosphate + AMP + H+  (cytosol)

67. GTP cyclohydrolase II (25drapp), EC 3.5.4.25
   GTP + 3 H2O -> 2,5-Diamino-6-(ribosylamino)-4-(3H)-pyrimidinone 5'-phosphate + Formate + 2 H+ + Diphosphate  (cytosol)
   Genes: WP_065318194.1

68. Diaminohydroxyphosphoribosylaminopryrimidine deaminase (25drapp), EC 3.5.4.26
   2,5-Diamino-6-(ribosylamino)-4-(3H)-pyrimidinone 5'-phosphate + H+ + H2O -> 5-Amino-6-(5'-phosphoribosylamino)uracil + Ammonium  (cytosol)
   Genes: WP_065320715.1

69. 5-amino-6-(5-phosphoribosylamino)uracil reductase, EC 1.1.1.193
   5-Amino-6-(5'-phosphoribosylamino)uracil + H+ + NADPH -> 5-Amino-6-(5'-phosphoribitylamino)uracil + NADP+  (cytosol)
   Genes: WP_065320715.1 or (WP_065318347.1 and WP_065319790.1)

70. Pyrimidine phosphatase, EC 3.1.3.-
   5-Amino-6-(5'-phosphoribitylamino)uracil + H2O -> 4-(1-D-Ribitylamino)-5-aminouracil + Phosphate  (cytosol)
   Genes: WP_065318347.1 and WP_065319790.1

71. GTP diphosphokinase, EC 2.7.6.5
   ATP + GTP -> AMP + Guanosine 3'-diphosphate 5'-triphosphate + H+  (cytosol)
   Genes: WP_065319135.1

72. Guanosine 3'-diphosphate 5'-triphosphate 3'-diphosphatase, EC 3.1.7.2
   Guanosine 3'-diphosphate 5'-triphosphate + H2O -> GTP + Diphosphate  (cytosol)
   Genes: WP_065320661.1

73. Isochorismate synthase, EC 5.4.4.2
   Chorismate <-> Isochorismate  (cytosol)
   Genes: WP_065319391.1

74. Isopentenyl-diphosphate D-isomerase, EC 5.3.3.2
   Isopentenyl diphosphate <-> Dimethylallyl diphosphate  (cytosol)
   Genes: WP_065318837.1 or WP_065319142.1

75. Dimethylallyltranstransferase, EC 2.5.1.1
   Dimethylallyl diphosphate + Isopentenyl diphosphate -> Geranyl diphosphate + Diphosphate  (cytosol)
   Genes: WP_065319684.1 or WP_065320062.1

76. Geranyltranstransferase, EC 2.5.1.10
   Geranyl diphosphate + Isopentenyl diphosphate -> Farnesyl diphosphate + Diphosphate  (cytosol)
   Genes: WP_065319684.1 or WP_065320062.1

77. Octaprenyl pyrophosphate synthase, EC 2.5.1.90
   Farnesyl diphosphate + 5 Isopentenyl diphosphate -> All-trans-Octaprenyl diphosphate + 5 Diphosphate  (cytosol)
   Genes: WP_065320062.1

78. Undecaprenyl diphosphate synthase, EC 2.5.1, 2.5.1.31, 2.5.1.
   Farnesyl diphosphate + 8 Isopentenyl diphosphate -> 8 Diphosphate + Undecaprenyl diphosphate  (cytosol)
   Genes: WP_065320045.1

79. 3-methyl-2-oxobutanoate hydroxymethyltransferase, EC 2.1.2.11
   3-Methyl-2-oxobutanoate + H2O + 5,10-Methylenetetrahydrofolate -> 2-Dehydropantoate + 5,6,7,8-Tetrahydrofolate  (cytosol)
   Genes: WP_065319601.1

80. 2-dehydropantoate 2-reductase, EC 1.1.1.169
   2-Dehydropantoate + H+ + NADPH -> NADP+ + (R)-Pantoate  (cytosol)
   Genes: WP_065317578.1

81. NAD diphosphatase, EC 3.6.1.9
   H2O + NAD+ -> AMP + 2 H+ + NMN  (cytosol)
   Genes: WP_065320735.1

82. Nicotinamide-nucleotide adenylyltransferase, EC 2.7.7.18
   ATP + H+ + NMN -> NAD+ + Diphosphate  (cytosol)
   Genes: WP_065317848.1 or WP_065319879.1

83. NAD kinase, EC 2.7.1.23
   ATP + NAD+ -> ADP + H+ + NADP+  (cytosol)
   Genes: WP_065320047.1

84. NAD synthase (nh3), EC 6.3.1.5
   ATP + Deamino-NAD+ + Ammonium -> AMP + H+ + NAD+ + Diphosphate  (cytosol)
   Genes: WP_065320176.1

85. Pyridoxal kinase, EC 2.7.1.35
   ATP + Pyridoxal -> ADP + H+ + Pyridoxal 5'-phosphate  (cytosol)

86. Ribosylnicotinamide kinase, EC 2.7.1.22
   ATP + N Ribosylnicotinamide C11H15N2O5 -> ADP + H+ + NMN  (cytosol)
   Genes: WP_065319493.1

87. Thiamine kinase, EC 2.7.1.89
   ATP + Thiamin -> ADP + H+ + Thiamin monophosphate  (cytosol)

88. Thiamine-phosphate kinase, EC 2.7.4.16
   ATP + Thiamin monophosphate -> ADP + Thiamine diphosphate  (cytosol)
   Genes: WP_065319724.1